A KEGG organism pathway
Organism: Pseudomonas cremoricolorata (Prokaryotes > Bacteria > other Gammaproteobacteria > Pseudomonas)
Genes are placed on KEGG's reference pathway by orthology. The organism may not use every step.

Reaction sequence 1:
Step 1: Carbamoyl phosphate + L-Ornithine => L-Citrulline. Carbamoyl phosphate + L-Ornithine <=> Orthophosphate + L-Citrulline (R01398, EC 2.1.3.3). Catalysed by ornithine carbamoyltransferase: LK03_00735.
Step 2: L-Citrulline + L-Aspartate => N-(L-Arginino)succinate. ATP + L-Citrulline + L-Aspartate <=> AMP + Diphosphate + N-(L-Arginino)succinate (R01954, EC 6.3.4.5). Catalysed by argininosuccinate synthase: LK03_00695.
Step 3: N-(L-Arginino)succinate => L-Arginine + Fumarate. N-(L-Arginino)succinate <=> Fumarate + L-Arginine (R01086, EC 4.3.2.1). Catalysed by argininosuccinate lyase: LK03_06875.

Reaction sequence 2 (genes listed for only part of it):
Step 1: L-Glutamate => N-Acetyl-L-glutamate. Acetyl-CoA + L-Glutamate <=> CoA + N-Acetyl-L-glutamate (R00259, EC 2.3.1.1). Catalysed by glutamate N-acetyltransferase / amino-acid N-acetyltransferase: argJ (LK03_10140); amino-acid N-acetyltransferase: LK03_07000.
Step 2: N-Acetyl-L-glutamate => N-Acetyl-L-glutamate 5-phosphate. ATP + N-Acetyl-L-glutamate <=> ADP + N-Acetyl-L-glutamate 5-phosphate (R02649, EC 2.7.2.8). Catalysed by acetylglutamate kinase: LK03_05525.
Step 3: N-Acetyl-L-glutamate 5-phosphate => N-Acetyl-L-glutamate 5-semialdehyde. N-Acetyl-L-glutamate 5-semialdehyde + Orthophosphate + NADP+ <=> N-Acetyl-L-glutamate 5-phosphate + NADPH + H+ (R03443, EC 1.2.1.38). Catalysed by N-acetyl-gamma-glutamyl-phosphate reductase: LK03_11380, LK03_07610.
Step 4: N-Acetyl-L-glutamate 5-semialdehyde => N-Acetylornithine. Reaction R02283. No gene is listed for this step.
Step 5: N-Acetylornithine + Carbamoyl phosphate => N-Acetyl-L-citrulline. Reaction R07245. No gene is listed for this step.
Step 6: N-Acetyl-L-citrulline => L-Citrulline. N-Acetyl-L-citrulline + H2O <=> Acetate + L-Citrulline (R09107, EC 3.5.1.16). Catalysed by acetylornithine deacetylase: LK03_00260, LK03_06995.
Step 7: L-Citrulline + L-Aspartate => N-(L-Arginino)succinate. Reaction R01954 (LK03_00695), as in step 2 of reaction sequence 1.
Step 8: N-(L-Arginino)succinate => L-Arginine + Fumarate. Reaction R01086 (LK03_06875), as in step 3 of reaction sequence 1.

Reaction sequence 3 (genes listed for only part of it):
Step 1: L-Glutamate => N-Acetyl-L-glutamate. Reaction R00259 (argJ, LK03_07000), as in step 1 of reaction sequence 2.
Step 2: N-Acetyl-L-glutamate => N-Acetyl-L-glutamate 5-phosphate. Reaction R02649 (LK03_05525), as in step 2 of reaction sequence 2.
Step 3: N-Acetyl-L-glutamate 5-phosphate => N-Acetyl-L-glutamate 5-semialdehyde. Reaction R03443 (LK03_11380, LK03_07610), as in step 3 of reaction sequence 2.
Step 4: N-Acetyl-L-glutamate 5-semialdehyde => N-Acetylornithine. Reaction R02283. No gene is listed for this step.
Step 5: N-Acetylornithine => L-Ornithine. N-Acetylornithine + H2O <=> Acetate + L-Ornithine (R00669, EC 3.5.1.16). Catalysed by acetylornithine deacetylase: LK03_00260, LK03_06995. Alternatively: N-Acetylornithine + L-Glutamate <=> L-Ornithine + N-Acetyl-L-glutamate (R02282, EC 2.3.1.35). Catalysed by glutamate N-acetyltransferase / amino-acid N-acetyltransferase: argJ.

Reaction sequence 4 (genes listed for only part of it):
Step 1: Ammonia => L-Glutamine. ATP + L-Glutamate + Ammonia <=> ADP + Orthophosphate + L-Glutamine (R00253, EC 6.3.1.2). Catalysed by glutamine synthetase: LK03_07005, LK03_07010, glnA (LK03_03845).
Step 2: L-Glutamine => Carbamoyl phosphate. 2 ATP + L-Glutamine + HCO3- + H2O <=> 2 ADP + Orthophosphate + L-Glutamate + Carbamoyl phosphate (R00575, EC 6.3.5.5). Catalysed by carbamoyl-phosphate synthase large subunit: carB (LK03_02650); carbamoyl-phosphate synthase small subunit: LK03_02655.
Step 3: Carbamoyl phosphate => L-Citrulline. Reaction R01398 (LK03_00735), as in step 1 of reaction sequence 1.
Step 4: L-Citrulline => N-(L-Arginino)succinate. Reaction R01954 (LK03_00695), as in step 2 of reaction sequence 1.
Step 5: N-(L-Arginino)succinate => L-Arginine. Reaction R01086 (LK03_06875), as in step 3 of reaction sequence 1.
Step 6: L-Arginine => CO2 + Ammonia. Reaction R13308. No gene is listed for this step.

Further reactions:
- L-Glutamate <=> Ammonia. L-Glutamate + NAD+ + H2O <=> 2-Oxoglutarate + Ammonia + NADH + H+ (R00243, EC 1.4.1.2). Catalysed by glutamate dehydrogenase: LK03_20330.
- L-Glutamate <=> Ammonia. L-Glutamate + NADP+ + H2O <=> 2-Oxoglutarate + Ammonia + NADPH + H+ (R00248, EC 1.4.1.4). Catalysed by glutamate dehydrogenase (NADP+): LK03_09015.
- L-Glutamine => Ammonia. L-Glutamine + H2O <=> L-Glutamate + Ammonia (R00256, EC 3.5.1.38, 6.3.5.5). Catalysed by carbamoyl-phosphate synthase large subunit: carB; carbamoyl-phosphate synthase small subunit: LK03_02655; glutamin-(asparagin-)ase: LK03_16270.
- Urea <=> Urea-1-carboxylate. ATP + Urea + HCO3- <=> ADP + Orthophosphate + Urea-1-carboxylate (R00774, EC 6.3.4.6). Catalysed by urea/guanidine carboxylase: LK03_14195.
- Urea-1-carboxylate => CO2. Urea-1-carboxylate + H2O <=> 2 CO2 + 2 Ammonia (R00005, EC 3.5.1.54). Catalysed by allophanate hydrolase: LK03_14190.
- 2-Oxoglutarate => L-Glutamate. L-Alanine + 2-Oxoglutarate <=> Pyruvate + L-Glutamate (R00258, EC 2.6.1.2). Catalysed by alanine-synthesizing transaminase: LK03_21175.

Compounds on the reference map, across all species:
CO2; Ammonia; L-Glutamate; 2-Oxoglutarate; L-Aspartate; L-Arginine; L-Glutamine; L-Ornithine; Urea; Fumarate; Carbamoyl phosphate; L-Citrulline; N-Acetylornithine; N-Acetyl-L-glutamate; Urea-1-carboxylate; N-Acetyl-L-glutamate 5-semialdehyde; N-(L-Arginino)succinate; N-Acetyl-L-glutamate 5-phosphate; N-Acetyl-L-citrulline; LysW-L-glutamate; LysW-L-glutamyl 5-phosphate; LysW-L-glutamate 5-semialdehyde; LysW-L-ornithine

Name of this pathway: Arginine biosynthesis - Pseudomonas cremoricolorata
KEGG pathway psw00220
Class: Metabolism > Amino acid metabolism

Modules complete in this genome:
- Arginine biosynthesis, ornithine => arginine (M00844)

Related pathways:
- Citrate cycle (TCA cycle); Pyrimidine metabolism; Alanine, aspartate and glutamate metabolism; Arginine and proline metabolism; D-Amino acid metabolism; Nitrogen metabolism
